Sucrose metabolism in Halobacillus salinus

Class: Glycan biosynthesis. Proteins placed by automatic annotation (unreviewed entries).

Other members. Genes: E4663_11105 (A0A4Z0H1F4)
